Organism: Nocardioides mangrovicus. Proteins placed by automatic annotation (unreviewed entries).

Sub-pathway: L-glutamate from L-proline
Step 1 of 2: proline dehydrogenase (EC 1.5.5.2). Genes: D9V37_00335 (A0A3L8P780)
  L-proline + a quinone = (S)-1-pyrroline-5-carboxylate + a quinol + H(+) [RHEA:23784]
Step 2 of 2: L-glutamate gamma-semialdehyde dehydrogenase (EC 1.2.1.88). Genes: pruA (D9V37_08290, A0A3L8P368)
  L-glutamate 5-semialdehyde + NAD(+) + H2O = L-glutamate + NADH + 2 H(+) [RHEA:30235]

Pathway: L-proline degradation into L-glutamate (amino-acid degradation) in Nocardioides mangrovicus.
